AGORA2 Vibrio campbellii ATCC BAA 1116: Fatty acid oxidation
Organism: Vibrio campbellii ATCC BAA 1116
8 reactions and 10 genes.

1. acetyl-CoA C-acyltransferase (butanoyl-CoA) (r), EC 2.3.1.16
   Acetyl-CoA + Butanoyl-CoA ⇌ 3-Oxohexanoyl-CoA + CoA  (cytosol)
   Genes: Vibrio_campbellii_ATCC_BAA_1116__.RAST.CDS.4886 or (Vibrio_campbellii_ATCC_BAA_1116__.RAST.CDS.1073 or Vibrio_campbellii_ATCC_BAA_1116__.RAST.CDS.3129 or Vibrio_campbellii_ATCC_BAA_1116__.RAST.CDS.2185) or (Vibrio_campbellii_ATCC_BAA_1116__.RAST.CDS.2185 or Vibrio_campbellii_ATCC_BAA_1116__.RAST.CDS.3129 or Vibrio_campbellii_ATCC_BAA_1116__.RAST.CDS.1073 or Vibrio_campbellii_ATCC_BAA_1116__.RAST.CDS.4990)

2. acetyl-CoA C-acyltransferase (hexanoyl-CoA) (r), EC 2.3.1.16
   Acetyl-CoA + Hexanoyl-CoA (n-C6:0CoA) ⇌ 3-Oxooctanoyl-CoA + CoA  (cytosol)
   Genes: Vibrio_campbellii_ATCC_BAA_1116__.RAST.CDS.4886 or (Vibrio_campbellii_ATCC_BAA_1116__.RAST.CDS.3129 or Vibrio_campbellii_ATCC_BAA_1116__.RAST.CDS.2185 or Vibrio_campbellii_ATCC_BAA_1116__.RAST.CDS.1073)

3. acetyl-CoA C-acyltransferase (octanoyl-CoA) (r), EC 2.3.1.16
   Acetyl-CoA + Octanoyl-CoA (n-C8:0CoA) ⇌ 3-Oxodecanoyl-CoA + CoA  (cytosol)
   Genes: Vibrio_campbellii_ATCC_BAA_1116__.RAST.CDS.4886 or (Vibrio_campbellii_ATCC_BAA_1116__.RAST.CDS.1073 or Vibrio_campbellii_ATCC_BAA_1116__.RAST.CDS.3129 or Vibrio_campbellii_ATCC_BAA_1116__.RAST.CDS.2185)

4. acetyl-CoA C-acyltransferase (decanoyl-CoA) (r), EC 2.3.1.16
   Acetyl-CoA + Decanoyl-CoA (n-C10:0CoA) ⇌ 3-Oxododecanoyl-CoA + CoA  (cytosol)
   Genes: Vibrio_campbellii_ATCC_BAA_1116__.RAST.CDS.4886 or (Vibrio_campbellii_ATCC_BAA_1116__.RAST.CDS.3129 or Vibrio_campbellii_ATCC_BAA_1116__.RAST.CDS.2185 or Vibrio_campbellii_ATCC_BAA_1116__.RAST.CDS.1073)

5. acetyl-CoA C-acyltransferase (dodecanoyl-CoA) (r), EC 2.3.1.16
   Acetyl-CoA + Dodecanoyl-CoA (n-C12:0CoA) ⇌ 3-Oxotetradecanoyl-CoA + CoA  (cytosol)
   Genes: Vibrio_campbellii_ATCC_BAA_1116__.RAST.CDS.4886 or (Vibrio_campbellii_ATCC_BAA_1116__.RAST.CDS.1073 or Vibrio_campbellii_ATCC_BAA_1116__.RAST.CDS.2185 or Vibrio_campbellii_ATCC_BAA_1116__.RAST.CDS.3129)

6. acetyl-CoA C-acyltransferase (tetradecanoyl-CoA) (r), EC 2.3.1.16
   Acetyl-CoA + Tetradecanoyl-CoA (n-C14:0CoA) ⇌ 3-oxopalmitoyl-CoA(4-) + CoA  (cytosol)
   Genes: Vibrio_campbellii_ATCC_BAA_1116__.RAST.CDS.4886 or (Vibrio_campbellii_ATCC_BAA_1116__.RAST.CDS.1073 or Vibrio_campbellii_ATCC_BAA_1116__.RAST.CDS.3129 or Vibrio_campbellii_ATCC_BAA_1116__.RAST.CDS.2185)

7. Acetyl Coenzyme A Acp Transacylase, EC 2.3.1.38
   acyl carrier protein + Acetyl-CoA ⇌ Acetyl-ACP + CoA  (cytosol)
   Genes: (Vibrio_campbellii_ATCC_BAA_1116__.RAST.CDS.3338 or Vibrio_campbellii_ATCC_BAA_1116__.RAST.CDS.4686 or Vibrio_campbellii_ATCC_BAA_1116__.RAST.CDS.1991) and Vibrio_campbellii_ATCC_BAA_1116__.RAST.CDS.3342

8. Malonyl Coenzyme A-Acp Transacylase, EC 2.3.1.85
   acyl carrier protein + Malonyl-CoA ⇌ CoA + Malonyl-[acyl-carrier protein]  (cytosol)
   Genes: Vibrio_campbellii_ATCC_BAA_1116__.RAST.CDS.3339